Organism: Roseivivax marinus TCYB24, genome GCF_022410435.1 (Alphaproteobacteria); 13 of 16 orthologous groups of one pathway present.

- GltA, Citrate synthase (COG0372; EC 2.3.3.16): LVO79_RS10775 (WP_043842476.1, 433 aa)
- AcnA, Aconitase A (COG1048; EC 4.2.1.3): LVO79_RS07450 (WP_043841397.1, 929 aa)
- Icd, Isocitrate dehydrogenase (COG0538; EC 1.1.1.42): LVO79_RS06525 (WP_240093744.1, 404 aa)
- IcdM, Isocitrate dehydrogenase (COG2838; EC 1.1.1.42): LVO79_RS02625 (WP_240093283.1, 739 aa)
- LeuB, Isocitrate dehydrogenase (COG0473; EC 1.1.1.42): LVO79_RS15630 (WP_240092638.1, 367 aa), LVO79_RS19345 (WP_240094497.1, 364 aa)
- SucA, 2-oxoglutarate dehydrogenase complex, dehydrogenase (E1) component (COG0567; EC 1.2.4.2): LVO79_RS01020 (WP_043842829.1, 991 aa)
- SucD, Succinyl-CoA synthetase, alpha subunit (COG0074; EC 6.2.1.5): LVO79_RS00255 (WP_043847100.1, 299 aa), LVO79_RS01025 (WP_043842830.1, 295 aa)
- SucC, Succinyl-CoA synthetase, beta subunit (COG0045; EC 6.2.1.5): LVO79_RS00250 (WP_240092983.1, 394 aa), LVO79_RS01035 (WP_043842832.1, 397 aa)
- SdhA, Succinate dehydrogenase, flavoprotein subunit (COG1053; EC 1.3.5.1): LVO79_RS01090 (WP_240093079.1, 601 aa), LVO79_RS05535 (WP_240093617.1, 459 aa), LVO79_RS19355 (WP_240094499.1, 468 aa)
- SdhB/FrdB, Succinate dehydrogenase, Fe-S protein subunit (COG0479; EC 1.3.5.1): LVO79_RS01100 (WP_043842852.1, 259 aa)
- FumC, Fumarase hydratase, class II (COG0114; EC 4.2.1.2): LVO79_RS05055 (WP_043844598.1, 464 aa), LVO79_RS19965 (WP_240094261.1, 467 aa)
- Mdh, Malate dehydrogenase (COG0039; EC 1.1.1.37): LVO79_RS01045 (WP_043842834.1, 320 aa)
- AllD, Malate dehydrogenase (COG2055; EC 1.1.1.37): LVO79_RS19335 (WP_240094495.1, 346 aa), LVO79_RS19555 (WP_240094192.1, 341 aa)
Not found in this genome: AcnB (COG1049), TtdA (COG1951), FumA (COG1838)

Pathway or system: TCA cycle.
